Organism: Pontibacter flavimaris. Proteins placed by automatic annotation (unreviewed entries).

Sub-pathway: glutathione from L-cysteine and L-glutamate
Step 2 of 2: glutathione synthase (EC 6.3.2.3). Genes: gshB (A3841_13185, A0A1Q5PEX8)
  gamma-L-glutamyl-L-cysteine + glycine + ATP = glutathione + ADP + phosphate + H(+) [RHEA:13557]

Pathway: glutathione biosynthesis (sulfur metabolism) in Pontibacter flavimaris.
